16bestgem Undaria pinnatifida: L-tyrosine biosynthesis II
Organism: Undaria pinnatifida
4 reactions and 3 genes.

1. Chorismate pyruvatemutase
   chorismate <=> prephenate  (cytosol)
   Genes: UNPIN0118CG0190

2. L-Aspartate:2-oxoglutarate aminotransferase
   L-arogenate + oxaloacetate <=> prephenate + L-aspartate  (cytosol)
   Genes: (UNPIN0046CG0300) or (UNPIN0213CG0260)

3. L-arogenate:2-oxoglutarate aminotransferase
   L-arogenate + 2-oxoglutarate <=> prephenate + L-glutamate  (cytosol)
   Genes: (UNPIN0046CG0300) or (UNPIN0213CG0260)

4. L-arogenate:NAD+ oxidoreductase
   L-arogenate + NADP+ => L-tyrosine + CO2 + NADPH  (cytosol)
   Genes: UNPIN0213CG0260